External stimuli response > pathogen > defense mechanisms > systemic acquired resistance (SAR) > pipecolic acid metabolism > pipecolate oxidase (SOX)
Brachypodium distachyon, MapMan bin assignment (PLAZA 5.0)

Identifier: 26.9.3.1.5.4
Parent bin: External stimuli response > pathogen > defense mechanisms > systemic acquired resistance (SAR) > pipecolic acid metabolism

Genes assigned to this bin (3):
- LOC100834853 (probable sarcosine oxidase)
- LOC100834395 (probable sarcosine oxidase)
- LOC100834553 (probable sarcosine oxidase)
